Acetoin degradation in Paenibacillus larvae subsp. larvae DSM 25430

Class: Ketone degradation. Proteins placed by automatic annotation (unreviewed entries).

Other members. Genes: acuC (ERIC2_c23060, V9W841)
